Porphyrin metabolism - Bartonella krasnovii OE 1-1
KEGG pathway barn00860
Organism: Bartonella krasnovii OE 1-1 (Prokaryotes > Bacteria > Alphaproteobacteria > Bartonella)
The steps and any description are KEGG's general ones. This genome's genes are matched to them by orthology.
Class: Metabolism > Metabolism of cofactors and vitamins

Porphyrins are a group of chemical compounds with the backbone ring structure consisting of four linked pyrrole units. Metal complexes of porphyrins, as well as those of corrinoids with the one-carbon shorter ring structure, play important biological roles. They include iron-containing heme, magnesium-containing chlorophyll, nickel-containing coenzyme F430 and cobalt-containing cobamide (such as vitamin B12 coenzyme) as shown in this map.

## Reactions
  Hydrogenobyrinate a,c diamide => Cob(II)yrinate a,c diamide. Hydrogenobyrinate a,c diamide + Cobalt ion + ATP + H2O <=> Cob(II)yrinate a,c diamide + Orthophosphate + ADP + H+ (R05227, EC 6.6.1.2). Catalysed by cobaltochelatase CobS: cobS (D1092_08255); cobaltochelatase CobT: cobT (D1092_08260).
  L-Glutamate => L-Glutamyl-tRNA(Glu). tRNA(Glu) + L-Glutamate + ATP <=> L-Glutamyl-tRNA(Glu) + Diphosphate + AMP (R05578, EC 6.1.1.17). Catalysed by glutamyl-tRNA synthetase: D1092_02995, D1092_03030.
  Dimethylbenzimidazole => N1-(5-Phospho-alpha-D-ribosyl)-5,6-dimethylbenzimidazole. Nicotinate D-ribonucleotide + Dimethylbenzimidazole <=> Nicotinate + N1-(5-Phospho-alpha-D-ribosyl)-5,6-dimethylbenzimidazole + H+ (R04148, EC 2.4.2.21). Catalysed by nicotinate-nucleotide--dimethylbenzimidazole phosphoribosyltransferase: cobT (D1092_04430).
  Cob(II)yrinate a,c diamide => Cob(I)yrinate a,c diamide. 2 Cob(II)yrinate a,c diamide + Reduced FMN <=> 2 Cob(I)yrinate a,c diamide + FMN + 2 H+ (R05218, EC 1.16.8.-). Catalysed by cob(II)yrinic acid a,c-diamide reductase: D1092_03450.
  Heme => Heme O. Heme + H2O + trans,trans-Farnesyl diphosphate <=> Heme O + Diphosphate (R07411, EC 2.5.1.141). Catalysed by heme o synthase: D1092_01355.
  Heme O => Heme A. Heme O + H2O + 2 Acceptor <=> Heme A + 2 Reduced acceptor (R07412, EC 1.17.99.9). Catalysed by heme a synthase: D1092_04870.
